L-kynurenine degradation in Schistosoma mattheei

Class: Amino-acid degradation. Proteins placed by automatic annotation (unreviewed entries).

Other members. Genes: SMTD_LOCUS16217 (A0A3P8FXX7)
